Coenzyme A biosynthesis in Ignatzschineria indica

Class: Cofactor biosynthesis. Proteins placed by automatic annotation (unreviewed entries).

Sub-pathway: CoA from (R)-pantothenate
Step 1 of 5: pantothenate kinase (EC 2.7.1.33). Genes: coaX (DC082_02620, A0A2U2AML0)
  (R)-pantothenate + ATP = (R)-4'-phosphopantothenate + ADP + H(+) [RHEA:16373]
Step 3 of 5: phosphopantothenoylcysteine decarboxylase (EC 4.1.1.36); phosphopantothenate--cysteine ligase (CTP) (EC 6.3.2.5). Genes: coaBC (DC082_04220, A0A2U2ANF0)
  N-[(R)-4-phosphopantothenoyl]-L-cysteine + H(+) = (R)-4'-phosphopantetheine + CO2 [RHEA:16793]
  (R)-4'-phosphopantothenate + L-cysteine + CTP = N-[(R)-4-phosphopantothenoyl]-L-cysteine + CMP + diphosphate + H(+) [RHEA:19397]
Step 4 of 5: pantetheine-phosphate adenylyltransferase (EC 2.7.7.3). Genes: coaD (DC082_08345, A0A2U2AJ08)
  (R)-4'-phosphopantetheine + ATP + H(+) = 3'-dephospho-CoA + diphosphate [RHEA:19801]
Step 5 of 5: dephospho-CoA kinase (EC 2.7.1.24). Genes: coaE (DC082_06890, A0A2U2AJY4)
  3'-dephospho-CoA + ATP = ADP + CoA + H(+) [RHEA:18245]
